NAD(+) biosynthesis in Gynuella sunshinyii YC6258

Class: Cofactor biosynthesis. Proteins placed by automatic annotation (unreviewed entries).

Sub-pathway: iminoaspartate from L-aspartate (oxidase route)
Step 1 of 1: L-aspartate oxidase (EC 1.4.3.16). Genes: YC6258_02494 (A0A0C5VJR7)
  L-aspartate + O2 = iminosuccinate + H2O2 [RHEA:25876]

Sub-pathway: nicotinate D-ribonucleotide from quinolinate
Step 1 of 1: nicotinate-nucleotide diphosphorylase (carboxylating) (EC 2.4.2.19). Genes: YC6258_02409 (A0A0C5VIF2)
  nicotinate beta-D-ribonucleotide + CO2 + diphosphate = quinolinate + 5-phospho-alpha-D-ribose 1-diphosphate + 2 H(+) [RHEA:12733]

Sub-pathway: deamido-NAD(+) from nicotinate D-ribonucleotide
Step 1 of 1: nicotinate-nucleotide adenylyltransferase (EC 2.7.7.18). Genes: nadD (YC6258_02423, A0A0C5VJJ4)
  nicotinate beta-D-ribonucleotide + ATP + H(+) = deamido-NAD(+) + diphosphate [RHEA:22860]

Sub-pathway: NAD(+) from deamido-NAD(+) (L-Gln route)
Step 1 of 1: NAD(+) synthase (glutamine-hydrolyzing) (EC 6.3.5.1). Genes: nadE (YC6258_05386, A0A0C5VTA2)
  deamido-NAD(+) + L-glutamine + ATP + H2O = L-glutamate + AMP + diphosphate + NAD(+) + H(+) [RHEA:24384]

Not placed at a step:
Other members. Genes: YC6258_02588 (A0A0C5VK24)
